One subsystem of EMBL GEMs Lentimicrobium saccharophilum TBC1, a genome-scale metabolic model of Lentimicrobium saccharophilum TBC1: 4 reactions and 4 genes.
The model file names no subsystems; reactions are grouped by the subsystem or pathway that their identifiers have in BiGG, VMH, KEGG or MetaCyc, so a group may be only a fragment of its pathway.

- H2O + (R)-S-Lactoylglutathione → Reduced glutathione + H+ + D-Lactate in the cytosol. Hydroxyacylglutathione hydrolase (EC 3.1.2.6), encoded by WP_062041693.1.
- H+ + D-Lactaldehyde + Nicotinamide adenine dinucleotide - reduced ⇌ (R)-Propane-1,2-diol + Nicotinamide adenine dinucleotide in the cytosol. Lacaldehyde reductase (R-propane-1,2-diol forming) (EC 1.1.1.77), no gene assigned.
- Dihydroxyacetone phosphate → Methylglyoxal + Phosphate in the cytosol. Methylglyoxal synthase (EC 4.2.3.3), encoded by WP_062038784.1 or WP_062043431.1 (can also be spontaneous).
- H+ + Methylglyoxal + Nicotinamide adenine dinucleotide phosphate - reduced → Acetol + Nicotinamide adenine dinucleotide phosphate in the cytosol. Aldose reductase (methylglyoxal) (EC 1.1.1.-), encoded by WP_062042900.1.

Genes: WP_062042900.1, WP_062041693.1, WP_062038784.1, WP_062043431.1

Subsystem: Methylglyoxal Metabolism